Organism: Corynebacterium tapiri. Proteins placed by automatic annotation (unreviewed entries).

Other members. Genes: rfbD (FHE74_06585, A0A5C4U487)

Pathway: dTDP-L-rhamnose biosynthesis (carbohydrate biosynthesis) in Corynebacterium tapiri.
